# Photosynthesis > photophosphorylation > chlororespiration > NADH dehydrogenase-like (NDH) complex

Organism: Micromonas commoda
Source: MapMan bin assignment (PLAZA 5.0)

Photosynthesis > photophosphorylation > chlororespiration > NADH dehydrogenase-like (NDH) complex > assembly and maintenance (2):
MCO11G249, MCO11G384

Identifier: 1.1.8.1
Parent bin: Photosynthesis > photophosphorylation > chlororespiration
Child terms with annotated genes: Photosynthesis > photophosphorylation > chlororespiration > NADH dehydrogenase-like (NDH) complex > assembly and maintenance (2)
